Alanine and Aspartate Metabolism in Granulicella rosea DSM 18704
Subsystem of EMBL GEMs Granulicella rosea DSM 18704, a genome-scale metabolic model of Granulicella rosea DSM 18704. It holds 7 reactions and 7 genes.
The model file names no subsystems; reactions are grouped by the subsystem or pathway that their identifiers have in BiGG, VMH, KEGG or MetaCyc, so a group may be only a fragment of its pathway.

reaction | equation | compartment | EC | gene rule | PMID
Alanine racemase | L-Alanine <-> D-Alanine | cytosol | 5.1.1.1 | WP_089406630.1 | -
L-alanine transaminase | 2-Oxoglutarate + L-Alanine <-> L-Glutamate + Pyruvate | cytosol | 2.6.1.2 | WP_089407800.1 | -
Aspartate transaminase | 2-Oxoglutarate + L-Aspartate <-> L-Glutamate + Oxaloacetate | cytosol | 2.6.1.1 | WP_089406354.1 or WP_089407800.1 | -
E L-alanine-alpha-keto acid aminotransferase | L-Alanine + Oxaloacetate <-> L-Aspartate + Pyruvate | cytosol | 2.6.1.12 | WP_089406735.1 | -
L-aspartate oxidase | L-Aspartate + H2O + O2 -> Hydrogen peroxide + Ammonium + Oxaloacetate | cytosol | 1.4.3.2 | WP_089407043.1 | -
Aspartate semialdehyde dehydrogenase  irreversible | 4-Phospho-L-aspartate + H+ + NADPH -> L-Aspartate 4-semialdehyde + NADP+ + Phosphate | cytosol | 1.2.1.11 | WP_089406385.1 | -
L-asparaginase | L-Asparagine + H2O -> L-Aspartate + Ammonium | cytosol | 3.5.1.38 | WP_089406697.1 | -